A KEGG organism pathway
Organism: Poecilia reticulata (guppy) (Eukaryotes > Animals > Fishes > other Teleostei)
The steps and any description are KEGG's general ones. This genome's genes are matched to them by orthology.

[Reaction sequence 1]
Step 1: Choline => Choline phosphate. ATP + Choline <=> ADP + Choline phosphate (R01021, EC 2.7.1.32). Catalysed by choline/ethanolamine kinase: chkb (103466037), chka (103466273).
Step 2: Choline phosphate => CDP-choline. CTP + Choline phosphate <=> Diphosphate + CDP-choline (R01890, EC 2.7.7.15). Catalysed by choline-phosphate cytidylyltransferase: 103475428, pcyt1aa (103479322), pcyt1ba (103482446).
Step 3: CDP-choline => Phosphatidylcholine. CDP-choline + 1,2-Diacyl-sn-glycerol <=> CMP + Phosphatidylcholine (R01321, EC 2.7.8.2). Catalysed by diacylglycerol cholinephosphotransferase: chpt1 (103459173); choline/ethanolamine phosphotransferase: cept1b (103464802).

[Reaction sequence 2]
Step 1: Phosphatidylethanolamine => Phosphatidyl-N-methylethanolamine. S-Adenosyl-L-methionine + Phosphatidylethanolamine <=> S-Adenosyl-L-homocysteine + Phosphatidyl-N-methylethanolamine (R02056, EC 2.1.1.17). Catalysed by phosphatidylethanolamine/phosphatidyl-N-methylethanolamine N-methyltransferase: pemt (103482052).
Step 2: Phosphatidyl-N-methylethanolamine => Phosphatidyl-N-dimethylethanolamine. S-Adenosyl-L-methionine + Phosphatidyl-N-methylethanolamine <=> S-Adenosyl-L-homocysteine + Phosphatidyl-N-dimethylethanolamine (R03424, EC 2.1.1.71). Catalysed by phosphatidylethanolamine/phosphatidyl-N-methylethanolamine N-methyltransferase: pemt.
Step 3: Phosphatidyl-N-dimethylethanolamine => Phosphatidylcholine. S-Adenosyl-L-methionine + Phosphatidyl-N-dimethylethanolamine <=> S-Adenosyl-L-homocysteine + Phosphatidylcholine (R01320, EC 2.1.1.71). Catalysed by phosphatidylethanolamine/phosphatidyl-N-methylethanolamine N-methyltransferase: pemt.

[Reaction sequence 3]
Step 1: Ethanolamine => Ethanolamine phosphate. ATP + Ethanolamine <=> ADP + Ethanolamine phosphate (R01468, EC 2.7.1.82). Catalysed by ethanolamine kinase: etnk2 (103465427), 103465717, etnk1 (103474734); choline/ethanolamine kinase: chkb, chka.
Step 2: Ethanolamine phosphate => CDP-ethanolamine. CTP + Ethanolamine phosphate <=> Diphosphate + CDP-ethanolamine (R02038, EC 2.7.7.14). Catalysed by ethanolamine-phosphate cytidylyltransferase: pcyt2 (103465521), 103468856.
Step 3: CDP-ethanolamine => Phosphatidylethanolamine. CDP-ethanolamine + 1,2-Diacyl-sn-glycerol <=> CMP + Phosphatidylethanolamine (R02057, EC 2.7.8.1). Catalysed by ethanolaminephosphotransferase: selenoi (103457833); choline/ethanolamine phosphotransferase: cept1b.

[Reaction sequence 4 (genes listed for only part of it)]
Step 1: Phosphatidate => CDP-diacylglycerol. CTP + Phosphatidate <=> Diphosphate + CDP-diacylglycerol (R01799, EC 2.7.7.41). Catalysed by phosphatidate cytidylyltransferase: cds2 (103469764), cds1 (103469802).
Step 2: CDP-diacylglycerol => Phosphatidylserine. Reaction R01800. No gene is listed for this step.
Step 3: Phosphatidylserine => Phosphatidylethanolamine. Phosphatidylserine <=> Phosphatidylethanolamine + CO2 (R02055, EC 4.1.1.65). Catalysed by phosphatidylserine decarboxylase: pisd (103460430).

[Further reactions]
* Choline => Acetylcholine. Acetyl-CoA + Choline <=> CoA + Acetylcholine (R01023, EC 2.3.1.6). Catalysed by choline O-acetyltransferase: chata (103476855), chatb (103481435).
* Acetylcholine => Choline. Acetylcholine + H2O <=> Choline + Acetate (R01026, EC 3.1.1.7). Catalysed by acetylcholinesterase: 103459627, ache (103480137).
* Choline phosphate => Choline. Choline phosphate + H2O <=> Choline + Orthophosphate (R06871, EC 3.1.3.75). Catalysed by phosphoethanolamine/phosphocholine phosphatase: phospho1 (103469363), 103481271.
* Phosphatidylcholine => Phosphatidate. Phosphatidylcholine + H2O <=> Phosphatidate + Choline (R01310, EC 3.1.4.4). Catalysed by phospholipase D1/2: pld1b (103457001), pld1a (103458417), pld2 (103475777); phospholipase D3/4: pld4 (103458548), pld7 (103471032), pld3 (103475155).
* Phosphatidate => 1,2-Diacyl-sn-glycerol. Phosphatidate + H2O <=> 1,2-Diacyl-sn-glycerol + Orthophosphate (R02239, EC 3.1.3.4). Catalysed by phospholipid phosphatase: plpp2a (103458451), 103462875, plpp2b (103463553), plpp3 (103463787), ppap2d (103468776), 103470110, plpp1a (103473473), 103478976; phosphatidate phosphatase LPIN: lpin2 (103456861), lpin1b (103457688), lpin1a (103462762), 103464949, lpin2 (103479825); diacylglycerol diphosphate phosphatase / phosphatidate phosphatase: plpp5 (103470045), plpp4 (103477162).
* 1,2-Diacyl-sn-glycerol => Phosphatidate. ATP + 1,2-Diacyl-sn-glycerol <=> ADP + Phosphatidate (R02240, EC 2.7.1.107). Catalysed by diacylglycerol kinase (ATP): dgkg (103456934), dgki (103459161), dgke (103463639), dgkab (103465294), dgkzb (103466799), dgkaa (103467780), dgkq (103471800), dgkd (103475254), dgkb (103477679), si:dkey-172j4.3 (103480392), dgkh (103481767).
* Phosphatidylcholine => 1-Acyl-sn-glycero-3-phosphocholine. Phosphatidylcholine + H2O <=> 1-Acyl-sn-glycero-3-phosphocholine + Fatty acid (R01315, EC 3.1.1.4). Catalysed by secretory phospholipase A2: 103463466, pla2g10 (103468680), 103469697, 103469701, 103470556, pla2g12a (103472847), pla2g3 (103473237), 103473985, proca1 (103474145), pla2g12b (103477067); phospholipase B1, membrane-associated: 103457367, 103457942, plb1 (103458749); cytosolic phospholipase A2: pla2g4c (103468160), pla2g4ab (103468245); calcium-independent phospholipase A2: pla2g6 (103476324); HRAS-like suppressor 3: 103458162, 103470633, 103470787, 103471427.
* 1-Acyl-sn-glycero-3-phosphocholine => Phosphatidylcholine. Acyl-CoA + 1-Acyl-sn-glycero-3-phosphocholine <=> CoA + Phosphatidylcholine (R01318, EC 2.3.1.23). Catalysed by lysophosphatidylcholine acyltransferase / lyso-PAF acetyltransferase: lpcat2 (103462669), lpcat1 (103472058), 103478378; lysophospholipid acyltransferase: lpcat4 (103480372); lysophospholipid acyltransferase 5: lpcat3 (103477986).
* Phosphatidylcholine => 2-Acyl-sn-glycero-3-phosphocholine. Phosphatidylcholine + H2O <=> 2-Acyl-sn-glycero-3-phosphocholine + Fatty acid (R01316, EC 3.1.1.32). Catalysed by HRAS-like suppressor 3: 103458162, 103470633, 103470787, 103471427.
* Phosphatidylcholine => 1-Acyl-sn-glycero-3-phosphocholine. Phosphatidylcholine + Sterol <=> 1-Acyl-sn-glycero-3-phosphocholine + Steryl ester (R02114, EC 2.3.1.43). Catalysed by lecithin-cholesterol acyltransferase: lcat (103466226).
* 1-Acyl-sn-glycero-3-phosphocholine => sn-Glycero-3-phosphocholine. 1-Acyl-sn-glycero-3-phosphocholine + H2O <=> sn-Glycero-3-phosphocholine + Fatty acid (R02746, EC 3.1.1.5). Catalysed by lysophospholipase I: lypla1 (103456852); lysophospholipase III: pla2g15 (103466227); phospholipase B1, membrane-associated: 103457367, 103457942, plb1; lysophospholipid hydrolase: pnpla6 (103466496), pnpla7b (103469577), pnpla7a (103473607).
* sn-Glycero-3-phosphocholine => sn-Glycerol 3-phosphate + Choline. sn-Glycero-3-phosphocholine + H2O <=> Choline + sn-Glycerol 3-phosphate (R01030, EC 3.1.4.2). Catalysed by glycerophosphocholine phosphodiesterase GPCPD1: gpcpd1 (103457864); glycerophosphocholine phosphodiesterase: gdpd5b (103474782).
* sn-Glycerol 3-phosphate <=> Glycerone phosphate. sn-Glycerol 3-phosphate + NAD+ <=> Glycerone phosphate + NADH + H+ (R00842, EC 1.1.1.8). Catalysed by glycerol-3-phosphate dehydrogenase (NAD+): gpd1 (103464660), 103467628, 103473542.
* Glycerone phosphate => Acylglycerone phosphate. Acyl-CoA + Glycerone phosphate <=> CoA + Acylglycerone phosphate (R01013, EC 2.3.1.42). Catalysed by glyceronephosphate O-acyltransferase: gnpat (103457317), gnpat2 (103457687).
* 1-Acyl-sn-glycerol 3-phosphate => Phosphatidate. Phosphatidate + CoA <=> 1-Acyl-sn-glycerol 3-phosphate + Acyl-CoA (R02241, EC 2.3.1.51). Catalysed by lysophosphatidate acyltransferase: agpat2 (103473378); lysocardiolipin and lysophospholipid acyltransferase: lclat1 (103458751); lysophospholipid acyltransferase 1/2: mboat2a (103459972), mboat2b (103461247), mboat1 (103478384); lysophosphatidic acid acyltransferase / lysophosphatidylinositol acyltransferase: agpat3 (103460932), agpat4 (103477033); lysophosphatidiate acyltransferase: agpat5 (103476990).
* sn-Glycerol 3-phosphate <=> Glycerone phosphate. sn-Glycerol 3-phosphate + FAD <=> Glycerone phosphate + FADH2 (R00848, EC 1.1.5.3). Catalysed by glycerol-3-phosphate dehydrogenase: gpd2 (103473778).
* sn-Glycerol 3-phosphate => 1-Acyl-sn-glycerol 3-phosphate. sn-Glycerol 3-phosphate + Acyl-CoA <=> 1-Acyl-sn-glycerol 3-phosphate + CoA (R00851, EC 2.3.1.15). Catalysed by glycerol-3-phosphate O-acyltransferase 1/2: gpat2 (103470060), gpam (103481252); glycerol-3-phosphate O-acyltransferase 3/4: agpat9l (103470001), gpat4 (103470534), gpat3 (103473133), gpat4 (103473716).
* CDP-glycerol => sn-Glycerol 3-phosphate. CDP-glycerol + H2O <=> CMP + sn-Glycerol 3-phosphate (R00855, EC 3.6.1.16). Catalysed by manganese-dependent ADP-ribose/CDP-alcohol diphosphatase: adprm (103481918).
* Phosphatidylcholine => Phosphatidylserine. Phosphatidylcholine + L-Serine <=> Phosphatidylserine + Choline (R07377). Catalysed by phosphatidylserine synthase 1: ptdss1b (103472390), ptdss1a (103478598).
* Phosphatidylserine => 2-Acyl-sn-glycero-3-phosphoserine. Phosphatidylserine + H2O <=> 2-Acyl-sn-glycero-3-phosphoserine + Fatty acid (R04034, EC 3.1.1.111, 3.1.1.32). Catalysed by phosphatidylserine sn-1 acylhydrolase: pla1a (103477984); HRAS-like suppressor 3: 103458162, 103470633, 103470787, 103471427.
* 2-Acyl-sn-glycero-3-phosphocholine => sn-Glycero-3-phosphocholine. 2-Acyl-sn-glycero-3-phosphocholine + H2O <=> sn-Glycero-3-phosphocholine + Fatty acid (R02747, EC 3.1.1.5). Catalysed by lysophospholipase II: lypla2 (103472988); phospholipase B1, membrane-associated: 103457367, 103457942, plb1; lysophospholipid hydrolase: pnpla6, pnpla7b, pnpla7a.
* Phosphatidylethanolamine => Phosphatidate. Phosphatidylethanolamine + H2O <=> Ethanolamine + Phosphatidate (R02051, EC 3.1.4.4). Catalysed by phospholipase D1/2: pld1b, pld1a, pld2; phospholipase D3/4: pld4, pld7, pld3.
* Phosphatidylethanolamine => Ethanolamine phosphate + 1,2-Diacyl-sn-glycerol. Phosphatidylethanolamine + H2O <=> 1,2-Diacyl-sn-glycerol + Ethanolamine phosphate (R02052, EC 3.1.4.62). Catalysed by sphingomyelin synthase / ceramide phosphoethanolamine synthase / phosphatidylethanolamine phospholipase C: sgms2a (103472709), sgms1a (103476797), 103480961; ceramide phosphoethanolamine synthase / phosphatidylethanolamine phospholipase C: 103476985, samd8b (103481476).
* Ethanolamine phosphate => Acetaldehyde. Ethanolamine phosphate + H2O <=> Acetaldehyde + Ammonia + Orthophosphate (R00748, EC 4.2.3.2). Catalysed by ethanolamine-phosphate phospho-lyase: etnppl (103480702).
* Ethanolamine phosphate => N-Methylethanolamine phosphate. S-Adenosyl-L-methionine + Ethanolamine phosphate <=> S-Adenosyl-L-homocysteine + N-Methylethanolamine phosphate (R02037, EC 2.1.1.103). Catalysed by phosphoethanolamine N-methyltransferase: pmt (103471399).
* N-Methylethanolamine phosphate => Phosphodimethylethanolamine. S-Adenosyl-L-methionine + N-Methylethanolamine phosphate <=> S-Adenosyl-L-homocysteine + Phosphodimethylethanolamine (R06868, EC 2.1.1.103). Catalysed by phosphoethanolamine N-methyltransferase: pmt.
* Phosphodimethylethanolamine => Choline phosphate. S-Adenosyl-L-methionine + Phosphodimethylethanolamine <=> S-Adenosyl-L-homocysteine + Choline phosphate (R06869, EC 2.1.1.103). Catalysed by phosphoethanolamine N-methyltransferase: pmt.
* Ethanolamine phosphate => Ethanolamine. Ethanolamine phosphate + H2O <=> Ethanolamine + Orthophosphate (R06870, EC 3.1.3.75). Catalysed by phosphoethanolamine/phosphocholine phosphatase: phospho1, 103481271.
* Phosphatidylethanolamine => 1-Acyl-sn-glycero-3-phosphoethanolamine. Phosphatidylethanolamine + H2O <=> 1-Acyl-sn-glycero-3-phosphoethanolamine + Fatty acid (R02053, EC 3.1.1.4). Catalysed by secretory phospholipase A2: 103463466, pla2g10, 103469697, 103469701, 103470556, pla2g12a, pla2g3, 103473985, proca1, pla2g12b; phospholipase B1, membrane-associated: 103457367, 103457942, plb1; cytosolic phospholipase A2: pla2g4c, pla2g4ab; calcium-independent phospholipase A2: pla2g6; HRAS-like suppressor 3: 103458162, 103470633, 103470787, 103471427.
* 1-Acyl-sn-glycero-3-phosphoethanolamine => sn-Glycero-3-phosphoethanolamine. 1-Acyl-sn-glycero-3-phosphoethanolamine + H2O <=> Fatty acid + sn-Glycero-3-phosphoethanolamine (R03416, EC 3.1.1.5). Catalysed by lysophospholipase I: lypla1; phospholipase B1, membrane-associated: 103457367, 103457942, plb1; lysophospholipid hydrolase: pnpla6, pnpla7b, pnpla7a.
* sn-Glycero-3-phosphoethanolamine => Ethanolamine + sn-Glycerol 3-phosphate. sn-Glycero-3-phosphoethanolamine + H2O <=> Ethanolamine + sn-Glycerol 3-phosphate (R01470, EC 3.1.4.2). Catalysed by glycerophosphocholine phosphodiesterase GPCPD1: gpcpd1; glycerophosphocholine phosphodiesterase: gdpd5b.
* 1-Acyl-sn-glycero-3-phosphoethanolamine => Phosphatidylethanolamine. Phosphatidylethanolamine + CoA <=> 1-Acyl-sn-glycero-3-phosphoethanolamine + Acyl-CoA (R04480, EC 2.3.1.23). Catalysed by lysophospholipid acyltransferase: lpcat4; lysophospholipid acyltransferase 5: lpcat3; lysophospholipid acyltransferase 1/2: mboat2a, mboat2b, mboat1.
* Phosphatidylethanolamine => 2-Acyl-sn-glycero-3-phosphoethanolamine. Phosphatidylethanolamine + H2O <=> 2-Acyl-sn-glycero-3-phosphoethanolamine + Fatty acid (R02054, EC 3.1.1.32). Catalysed by HRAS-like suppressor 3: 103458162, 103470633, 103470787, 103471427.
* 2-Acyl-sn-glycero-3-phosphoethanolamine => sn-Glycero-3-phosphoethanolamine. 2-Acyl-sn-glycero-3-phosphoethanolamine + H2O <=> Fatty acid + sn-Glycero-3-phosphoethanolamine (R03417, EC 3.1.1.5). Catalysed by lysophospholipase II: lypla2; phospholipase B1, membrane-associated: 103457367, 103457942, plb1; lysophospholipid hydrolase: pnpla6, pnpla7b, pnpla7a.
* CDP-diacylglycerol => Phosphatidylglycerophosphate. CDP-diacylglycerol + sn-Glycerol 3-phosphate <=> CMP + Phosphatidylglycerophosphate (R01801, EC 2.7.8.5). Catalysed by CDP-diacylglycerol---glycerol-3-phosphate 3-phosphatidyltransferase: pgs1 (103481517).
* Monolysocardiolipin => Cardiolipin. Acyl-CoA + Monolysocardiolipin <=> CoA + Cardiolipin (R09037, EC 2.3.1.-). Catalysed by monolysocardiolipin acyltransferase: tafazzin (103468052); lysocardiolipin and lysophospholipid acyltransferase: lclat1.
* CDP-diacylglycerol => 1-Phosphatidyl-D-myo-inositol. CDP-diacylglycerol + myo-Inositol <=> CMP + 1-Phosphatidyl-D-myo-inositol (R01802, EC 2.7.8.11). Catalysed by CDP-diacylglycerol--inositol 3-phosphatidyltransferase: cdipt (103469485).
* 1-Acylglycerophosphoinositol => 1-Phosphatidyl-D-myo-inositol. Acyl-CoA + 1-Acylglycerophosphoinositol <=> CoA + 1-Phosphatidyl-D-myo-inositol (R09034, EC 2.3.1.-). Catalysed by lysocardiolipin and lysophospholipid acyltransferase: lclat1; lysophospholipid acyltransferase 7: mboat7 (103478082); lysophosphatidic acid acyltransferase / lysophosphatidylinositol acyltransferase: agpat3, agpat4.
* 1-Acyl-sn-glycero-3-phosphoserine => Phosphatidylserine. Acyl-CoA + 1-Acyl-sn-glycero-3-phosphoserine <=> CoA + Phosphatidylserine (R09035, EC 2.3.1.-). Catalysed by lysophospholipid acyltransferase: lpcat4; lysophospholipid acyltransferase 5: lpcat3; lysophospholipid acyltransferase 1/2: mboat2a, mboat2b, mboat1.
* 1-Acyl-sn-glycero-3-phosphoglycerol => Phosphatidylglycerol. Acyl-CoA + 1-Acyl-sn-glycero-3-phosphoglycerol <=> CoA + Phosphatidylglycerol (R09036, EC 2.3.1.-). Catalysed by lysophosphatidylcholine acyltransferase / lyso-PAF acetyltransferase: lpcat2, lpcat1, 103478378; lysophospholipid acyltransferase: lpcat4; lysocardiolipin and lysophospholipid acyltransferase: lclat1; lysophosphatidylglycerol acyltransferase 1: lpgat1 (103457418).

This pathway is Glycerophospholipid metabolism - Poecilia reticulata (guppy).
KEGG pathway pret00564
Class: Metabolism > Lipid metabolism

[Modules complete in this genome]
* Phosphatidylcholine (PC) biosynthesis, choline => PC (M00090)
* Phosphatidylcholine (PC) biosynthesis, PE => PC (M00091)
* Phosphatidylethanolamine (PE) biosynthesis, ethanolamine => PE (M00092)
